MapMan bin: RNA biosynthesis > RNA polymerase II-dependent transcription > transcription elongation > regulatory protein (MINIYO)
Species: Solanum lycopersicum
Database: MapMan bin assignment (PLAZA 5.0)
Identifier: 15.3.5.5
Parent bin: RNA biosynthesis > RNA polymerase II-dependent transcription > transcription elongation

Genes assigned to this bin (1):
- LOC101256927 (transcriptional elongation regulator MINIYO)
